Pathway: Nucleocytoplasmic transport - Clarias gariepinus (North African catfish)
KEGG pathway cgar03013
Organism: Clarias gariepinus (North African catfish) (Eukaryotes > Animals > Fishes > Siluriformes)
The steps and any description are KEGG's general ones. This genome's genes are matched to them by orthology.
Class: Genetic Information Processing > Translation

Genes
* eef1a1b (128506399): elongation factor 1-alpha [K03231]
* eef1a2 (128510266): elongation factor 1-alpha [K03231]
* eef1a1l3 (128514126): elongation factor 1-alpha [K03231]
* 128518327: elongation factor 1-alpha [K03231]
* 128518328: elongation factor 1-alpha [K03231]
* eef1a1a (128528761): elongation factor 1-alpha [K03231]
* senp2 (128527263): sentrin-specific protease 2 (axin associating molecule) [K03345; EC 3.4.22.68]
* nmd3 (128512944): 60S ribosomal export protein NMD3 [K07562]
* ran (128531265): GTP-binding nuclear protein Ran [K07936]
* tprb (128511211): nucleoprotein TPR [K09291]
* tpra (128532938): nucleoprotein TPR [K09291]
* ube2ia (128519161): ubiquitin-conjugating enzyme E2 I [K10577]
* ube2ib (128519745): ubiquitin-conjugating enzyme E2 I [K10577]
* 128515730: small ubiquitin-related modifier [K12160]
* sumo2a (128526052): small ubiquitin-related modifier [K12160]
* sumo3a (128527185): small ubiquitin-related modifier [K12160]
* sumo1 (128527264): small ubiquitin-related modifier [K12160]
* ranbp2 (128524389): E3 SUMO-protein ligase RanBP2 [K12172; EC 2.3.2.-]
* ddx39b (128515537): ATP-dependent RNA helicase UAP56/SUB2 [K12812; EC 5.6.2.7]
* acin1b (128524585): apoptotic chromatin condensation inducer in the nucleus [K12875]
* rbm8a (128513779): RNA-binding protein 8A [K12876]
* magoh (128530417): protein mago nashi [K12877]
* thoc1 (128526126): THO complex subunit 1 [K12878]
* thoc2 (128531434): THO complex subunit 2 [K12879]
* thoc3 (128531466): THO complex subunit 3 [K12880]
* alyref (128545021): THO complex subunit 4 [K12881]
* ncbp1 (128506599): nuclear cap-binding protein subunit 1 [K12882]
* ncbp2 (128543327): nuclear cap-binding protein subunit 2 [K12883]
* eif4a3 (128543027): ATP-dependent RNA helicase [K13025; EC 5.6.2.7]
* pnn (128536364): pinin [K13114]
* snupn (128505493): snurportin-1 [K13151]
* srrm1 (128535595): serine/arginine repetitive matrix protein 1 [K13171]
* thoc5 (128541922): THO complex subunit 5 [K13174]
* thoc6 (128544344): THO complex subunit 6 [K13175]
* thoc7 (128511496): THO complex subunit 7 [K13176]
* sec13 (128510977): protein transport protein SEC13 [K14004]
* nxf1b (128507238): nuclear RNA export factor [K14284]
* nxf1a (128532066): nuclear RNA export factor [K14284]
* nxt2 (128531717): NTF2-related export protein 1/2 [K14285]
* xpot (128511975): exportin-T [K14288]
* 128508182: exportin-5 [K14289]
* xpo1a (128506759): exportin-1 [K14290]
* xpo1b (128535686): exportin-1 [K14290]
* phax (128545623): phosphorylated adapter RNA export protein [K14291]
* kpnb1 (128519008): importin subunit beta-1 [K14293]
* pym1 (128529826): partner of Y14 and mago [K14294]
* nup50 (128534501): nuclear pore complex protein Nup50 [K14295]
* nup153 (128518809): nuclear pore complex protein Nup153 [K14296]
* 128507432: nuclear pore complex protein Nup98-Nup96 [K14297]
* rae1 (128527254): mRNA export factor [K14298]
* seh1l (128518337): nucleoporin SEH1 [K14299]
* nup133 (128506133): nuclear pore complex protein Nup133 [K14300]
* nup107 (128534081): nuclear pore complex protein Nup107 [K14301]
* nup37 (128533966): nuclear pore complex protein Nup37 [K14302]
* nup160 (128532342): nuclear pore complex protein Nup160 [K14303]
* nup85 (128515729): nuclear pore complex protein Nup85 [K14304]
* nup43 (128507772): nuclear pore complex protein Nup43 [K14305]
* nup62l (128532273): nuclear pore complex protein Nup62 [K14306]
* nup58 (128513800): nucleoporin p58/p45 [K14307]
* nup54 (128507899): nuclear pore complex protein Nup54 [K14308]
* nup93 (128528054): nuclear pore complex protein Nup93 [K14309]
* nup205 (128527779): nuclear pore complex protein Nup205 [K14310]
* nup188 (128507908): nuclear pore complex protein Nup188 [K14311]
* nup155 (128505657): nuclear pore complex protein Nup155 [K14312]
* nup35 (128516595): nuclear pore complex protein Nup53 [K14313]
* nup210 (128509986): nuclear pore complex protein Nup210 [K14314]
* ndc1 (128532684): nucleoporin NDC1 [K14315]
* pom121 (128545677): nuclear pore complex protein Nup121 [K14316]
* nup214 (128512556): nuclear pore complex protein Nup214 [K14317]
* nup88 (128511838): nuclear pore complex protein Nup88 [K14318]
* rangap1a (128515637): Ran GTPase-activating protein 1 [K14319]
* rangap1b (128540998): Ran GTPase-activating protein 1 [K14319]
* aaas (128529935): aladin [K14320]
* nup42 (128542905): nucleoporin-like protein 2 [K14321]
* casc3 (128544469): protein CASC3 [K14323]
* sap18 (128524646): histone deacetylase complex subunit SAP18 [K14324]
* rnps1 (128544215): RNA-binding protein with serine-rich domain 1 [K14325]
* upf1 (128512984): regulator of nonsense transcripts 1 [K14326; EC 5.6.2.5, 5.6.2.3]
* upf2 (128510638): regulator of nonsense transcripts 2 [K14327]
* upf3a (128524272): regulator of nonsense transcripts 3 [K14328]
* upf3b (128531953): regulator of nonsense transcripts 3 [K14328]
* kpna5 (128512817): importin subunit alpha-6/7 [K15042]
* kpna6 (128515787): importin subunit alpha-6/7 [K15042]
* kpna7 (128505557): importin subunit alpha-1/8 [K15043]
* 128526933: importin subunit alpha-1/8 [K15043]
* kpna2 (128544232): importin subunit alpha-1/8 [K15043]
* tnpo3 (128534345): transportin-3 [K15436]
* cse1l (128511517): exportin-2 (importin alpha re-exporter) [K18423]
* xpo7 (128545724): exportin-7 [K18460]
* ddx19a (128509908): ATP-dependent RNA helicase DDX19/DBP5 [K18655; EC 5.6.2.7]
* ddx19b (128511553): ATP-dependent RNA helicase DDX19/DBP5 [K18655; EC 5.6.2.7]
* gle1 (128530134): nucleoporin GLE1 [K18723]
* tnpo2b (128506159): transportin-2 [K18727]
* tnpo2a (128544351): transportin-2 [K18727]
* ipo4 (128520953): importin-4 [K20221]
* ipo5 (128506579): importin-5 [K20222]
* ipo7 (128542969): importin-7 [K20223]
* ipo9 (128511536): importin-9 [K20224]
* tmem33 (128531367): transmembrane protein 33 [K20724]
* kpna3 (128506137): importin subunit alpha-4/3 [K23583]
* kpna4 (128512949): importin subunit alpha-4/3 [K23583]
* kpna1 (128514003): importin subunit alpha-5 [K23940]
* ahctf1 (128535620): protein ELYS [K25129]
* ipo11 (128530770): importin-11 [K25201]
* xpo4 (128524575): exportin-4 [K25203]
* xpo6 (128544458): exportin-6 [K25204]
